One subsystem of EMBL GEMs Alkalispirochaeta americana ASpG1, a genome-scale metabolic model of Alkalispirochaeta americana ASpG1: 5 reactions and 3 genes.
The model file names no subsystems; reactions are grouped by the subsystem or pathway that their identifiers have in BiGG, VMH, KEGG or MetaCyc, so a group may be only a fragment of its pathway.

1. Acetyl CoA C acyltransferase  decanoyl CoA, EC 2.3.1.16
   Acetyl-CoA + Decanoyl CoA <-> 3-Oxododecanoyl-CoA + Coenzyme A  (cytosol)

2. Acetyl CoA C acyltransferase  dodecanoyl CoA
   Acetyl-CoA + Dodecanoyl CoA n C120CoA <-> 3-Oxotetradecanoyl-CoA + Coenzyme A  (cytosol)

3. Acyl CoA dehydrogenase  decanoyl CoA, EC 1.1.1, 1.3.99.3
   Nicotinamide adenine dinucleotide + Decanoyl CoA <-> Trans-Dec-2-enoyl-CoA + H+ + Nicotinamide adenine dinucleotide - reduced  (cytosol)
   Genes: WP_076488764.1

4. Acyl CoA dehydrogenase  dodecanoyl CoA
   Nicotinamide adenine dinucleotide + Dodecanoyl CoA n C120CoA <-> H+ + Nicotinamide adenine dinucleotide - reduced + Trans Dodec 2 enoyl CoA  (cytosol)
   Genes: WP_076488764.1

5. B-ketoacyl synthetase (n-C14:0), EC 2.3.1.41
   Acetyl-CoA + 17 H+ + 6 Malonyl-CoA + 12 Nicotinamide adenine dinucleotide phosphate - reduced -> 6 CO2 + 7 Coenzyme A + 5 H2O + 12 Nicotinamide adenine dinucleotide phosphate + Tetradecanoate (n-C14:0)  (cytosol)
   Genes: WP_076489329.1 and WP_083943946.1

Subsystem: Lipids